L-threonine biosynthesis in Paramagnetospirillum caucaseum

Class: Amino-acid biosynthesis. Proteins placed by automatic annotation (unreviewed entries).

Sub-pathway: L-threonine from L-aspartate
Step 1 of 5: aspartate kinase (EC 2.7.2.4). Genes: H261_18767 (M2ZM62)
  L-aspartate + ATP = 4-phospho-L-aspartate + ADP [RHEA:23776]
Step 2 of 5: aspartate-semialdehyde dehydrogenase (EC 1.2.1.11). Genes: asd (H261_18577, M3A6G0)
  L-aspartate 4-semialdehyde + phosphate + NADP(+) = 4-phospho-L-aspartate + NADPH + H(+) [RHEA:24284]
Step 4 of 5: homoserine kinase (EC 2.7.1.39). Genes: thrB (H261_02626, M2ZAT8)
  L-homoserine + ATP = O-phospho-L-homoserine + ADP + H(+) [RHEA:13985]

Not placed at a step:
Other members. Genes: H261_18375 (M3A6L6)
